Isopentenyl diphosphate biosynthesis via DXP pathway in Psychrobacillus psychrotolerans

Class: Isoprenoid biosynthesis. Proteins placed by automatic annotation (unreviewed entries).

Sub-pathway: isopentenyl diphosphate from 1-deoxy-D-xylulose 5-phosphate
Step 1 of 6: 1-deoxy-D-xylulose-5-phosphate reductoisomerase (EC 1.1.1.267). Genes: dxr (SAMN05421670_1196, A0A1I5WBY8)
  2-C-methyl-D-erythritol 4-phosphate + NADP(+) = 1-deoxy-D-xylulose 5-phosphate + NADPH + H(+) [RHEA:13717]
Step 2 of 6: 2-C-methyl-D-erythritol 4-phosphate cytidylyltransferase (EC 2.7.7.60). Genes: ispD (SAMN05421670_3225, A0A1I6AB74)
  2-C-methyl-D-erythritol 4-phosphate + CTP + H(+) = 4-CDP-2-C-methyl-D-erythritol + diphosphate [RHEA:13429]
Step 3 of 6: 4-(cytidine 5'-diphospho)-2-C-methyl-D-erythritol kinase (EC 2.7.1.148). Genes: ispE (SAMN05421670_0312, A0A1I6BB19)
  4-CDP-2-C-methyl-D-erythritol + ATP = 4-CDP-2-C-methyl-D-erythritol 2-phosphate + ADP + H(+) [RHEA:18437]
Step 4 of 6: 2-C-methyl-D-erythritol 2,4-cyclodiphosphate synthase (EC 4.6.1.12). Genes: ispF (SAMN05421670_3224, A0A1I6AAV3)
  4-CDP-2-C-methyl-D-erythritol 2-phosphate = 2-C-methyl-D-erythritol 2,4-cyclic diphosphate + CMP [RHEA:23864]
Step 5 of 6: (E)-4-hydroxy-3-methylbut-2-enyl-diphosphate synthase (flavodoxin) (EC 1.17.7.3). Genes: ispG (SAMN05421670_0023, A0A1I6AZR9)
  (2E)-4-hydroxy-3-methylbut-2-enyl diphosphate + oxidized [flavodoxin] + H2O + 2 H(+) = 2-C-methyl-D-erythritol 2,4-cyclic diphosphate + reduced [flavodoxin] [RHEA:43604]
Step 6 of 6: 4-hydroxy-3-methylbut-2-enyl diphosphate reductase (EC 1.17.7.4). Genes: ispH (SAMN05421670_0013, A0A1I6AZG2)
  isopentenyl diphosphate + 2 oxidized [2Fe-2S]-[ferredoxin] + H2O = (2E)-4-hydroxy-3-methylbut-2-enyl diphosphate + 2 reduced [2Fe-2S]-[ferredoxin] + 2 H(+) [RHEA:24488]
  dimethylallyl diphosphate + 2 oxidized [2Fe-2S]-[ferredoxin] + H2O = (2E)-4-hydroxy-3-methylbut-2-enyl diphosphate + 2 reduced [2Fe-2S]-[ferredoxin] + 2 H(+) [RHEA:24825]
